A KEGG organism pathway
Organism: Mycobacterium shottsii (Prokaryotes > Bacteria > Actinomycetota > Mycobacterium)
Genes are placed on KEGG's reference pathway by orthology. The organism may not use every step.

## Reactions
* Cholesterol => Cholest-4-en-3-one. Cholesterol + Oxygen <=> Cholest-4-en-3-one + Hydrogen peroxide (R01459, EC 1.1.3.6). Catalysed by cholesterol oxidase: choD (MSHO_29730), MSHO_30990.
* Cholest-4-en-3-one => Delta4-Dafachronic acid. Cholest-4-en-3-one + 6 Reduced ferredoxin + 6 H+ + 3 Oxygen <=> Delta4-Dafachronic acid + 6 Oxidized ferredoxin + 4 H2O (R11357, EC 1.14.15.29). Catalysed by cholest-4-en-3-one 26-monooxygenase: cyp125 (MSHO_05050), MSHO_41800.
* Androstenedione => Androsta-1,4-diene-3,17-dione. Androstenedione + Acceptor <=> Androsta-1,4-diene-3,17-dione + Reduced acceptor (R09884, EC 1.3.99.4). Catalysed by 3-oxosteroid 1-dehydrogenase: MSHO_04970.
* Androsta-1,4-diene-3,17-dione => 9alpha-Hydroxyandrosta-1,4-diene-3,17-dione. Androsta-1,4-diene-3,17-dione + 2 Reduced ferredoxin + 2 H+ + Oxygen <=> 9alpha-Hydroxyandrosta-1,4-diene-3,17-dione + 2 Oxidized ferredoxin + H2O (R09860, EC 1.14.15.30). Catalysed by 3-ketosteroid 9alpha-monooxygenase subunit A: kshA (MSHO_04870); 3-ketosteroid 9alpha-monooxygenase subunit B: hmp (MSHO_05500).
* 3-Hydroxy-9,10-secoandrosta-1,3,5(10)-triene-9,17-dione => 3,4-Dihydroxy-9,10-secoandrosta-1,3,5(10)-triene-9,17-dione. 3-Hydroxy-9,10-secoandrosta-1,3,5(10)-triene-9,17-dione + Reduced FMN + Oxygen <=> 3,4-Dihydroxy-9,10-secoandrosta-1,3,5(10)-triene-9,17-dione + FMN + H2O (R09819, EC 1.14.14.12). Catalysed by 3-hydroxy-9,10-secoandrosta-1,3,5(10)-triene-9,17-dione monooxygenase: MSHO_05490, MSHO_48480; 3-hydroxy-9,10-secoandrosta-1,3,5(10)-triene-9,17-dione monooxygenase reductase component: MSHO_05460.
* 3,4-Dihydroxy-9,10-secoandrosta-1,3,5(10)-triene-9,17-dione => 3-Hydroxy-5,9,17-trioxo-4,5:9,10-disecoandrosta-1(10),2-dien-4-oate. 3,4-Dihydroxy-9,10-secoandrosta-1,3,5(10)-triene-9,17-dione + Oxygen <=> 3-Hydroxy-5,9,17-trioxo-4,5:9,10-disecoandrosta-1(10),2-dien-4-oate (R04597, EC 1.13.11.25). Catalysed by 3,4-dihydroxy-9,10-secoandrosta-1,3,5(10)-triene-9,17-dione 4,5-dioxygenase: hsaC (MSHO_05470).
* 3-Hydroxy-5,9,17-trioxo-4,5:9,10-disecoandrosta-1(10),2-dien-4-oate => 3-[(3aS,4S,7aS)-7a-Methyl-1,5-dioxo-octahydro-1H-inden-4-yl]propanoate. 3-Hydroxy-5,9,17-trioxo-4,5:9,10-disecoandrosta-1(10),2-dien-4-oate + H2O <=> 3-[(3aS,4S,7aS)-7a-Methyl-1,5-dioxo-octahydro-1H-inden-4-yl]propanoate + (2Z,4Z)-2-Hydroxyhexa-2,4-dienoate (R09883, EC 3.7.1.17). Catalysed by 4,5:9,10-diseco-3-hydroxy-5,9,17-trioxoandrosta-1(10),2-diene-4-oate hydrolase: bphD (MSHO_05480), MSHO_21750.
* 3-[(3aS,4S,7aS)-7a-Methyl-1,5-dioxo-octahydro-1H-inden-4-yl]propanoate => 3-[(3aS,4S,7aS)-7a-Methyl-1,5-dioxo-octahydro-1H-inden-4-yl]propanoyl-CoA. ATP + 3-[(3aS,4S,7aS)-7a-Methyl-1,5-dioxo-octahydro-1H-inden-4-yl]propanoate + CoA <=> AMP + Diphosphate + 3-[(3aS,4S,7aS)-7a-Methyl-1,5-dioxo-octahydro-1H-inden-4-yl]propanoyl-CoA (R10769, EC 6.2.1.41). Catalysed by HIP---CoA ligase: fadD3 (MSHO_05320).
* 3-[(3aS,4S,7aS)-7a-Methyl-1,5-dioxo-octahydro-1H-inden-4-yl]propanoyl-CoA <=> 3-[(3aS,4S,5R,7aS)-5-Hydroxy-7a-methyl-1-oxooctahydro-1H-inden-4-yl]propanoyl-CoA (R13475, EC 1.1.-.-). Catalysed by hydroxylacyl dehydrogenase: MSHO_05300.
* 3-[(3aS,4S,5R,7aS)-5-Hydroxy-7a-methyl-1-oxooctahydro-1H-inden-4-yl]propanoyl-CoA => (2E)-3-[(3aS,4S,5R,7aS)-5-Hydroxy-7a-methyl-1-oxooctahydro-1H-inden-4-yl]prop-2-enoyl-CoA. 3-[(3aS,4S,5R,7aS)-5-Hydroxy-7a-methyl-1-oxooctahydro-1H-inden-4-yl]propanoyl-CoA + Acceptor <=> (2E)-3-[(3aS,4S,5R,7aS)-5-Hydroxy-7a-methyl-1-oxooctahydro-1H-inden-4-yl]prop-2-enoyl-CoA + Reduced acceptor (R13476, EC 1.3.99.-). Catalysed by 5OH-HIP-CoA dehydrogenase: fadE33 (MSHO_05350); 5OH-HIP-CoA dehydrogenase: fadE30 (MSHO_05310).
* (2E)-3-[(3aS,4S,5R,7aS)-5-Hydroxy-7a-methyl-1-oxooctahydro-1H-inden-4-yl]prop-2-enoyl-CoA => 3-[(3aS,4S,5R,7aS)-5-Hydroxy-7a-methyl-1-oxooctahydro-1H-inden-4-yl]-3-hydroxypropanoyl-CoA. (2E)-3-[(3aS,4S,5R,7aS)-5-Hydroxy-7a-methyl-1-oxooctahydro-1H-inden-4-yl]prop-2-enoyl-CoA + H2O <=> 3-[(3aS,4S,5R,7aS)-5-Hydroxy-7a-methyl-1-oxooctahydro-1H-inden-4-yl]-3-hydroxypropanoyl-CoA (R13477, EC 4.2.1.-). Catalysed by enoyl-CoA hydratase: MSHO_13790.
* 3-[(3aS,4S,5R,7aS)-5-Hydroxy-7a-methyl-1-oxooctahydro-1H-inden-4-yl]-3-hydroxypropanoyl-CoA <=> 3-[(3aS,4S,5R,7aS)-5-Hydroxy-7a-methyl-1-oxooctahydro-1H-inden-4-yl]-3-oxopropanoyl-CoA (R13478). Catalysed by 3-hydroxyl acyl-CoA dehydrogenase: MSHO_05090.
* 3-[(3aS,4S,5R,7aS)-5-Hydroxy-7a-methyl-1-oxooctahydro-1H-inden-4-yl]-3-oxopropanoyl-CoA => Acetyl-CoA + (3aS,4S,5R,7aS)-5-Hydroxy-7a-methyl-1-oxooctahydro-1H-indene-4-carboxyl-CoA. 3-[(3aS,4S,5R,7aS)-5-Hydroxy-7a-methyl-1-oxooctahydro-1H-inden-4-yl]-3-oxopropanoyl-CoA + CoA <=> (3aS,4S,5R,7aS)-5-Hydroxy-7a-methyl-1-oxooctahydro-1H-indene-4-carboxyl-CoA + Acetyl-CoA (R13479, EC 2.3.1.16). Catalysed by acetyl-CoA acyltransferase: fadA5 (MSHO_05060), fadA6 (MSHO_05270), ltp1_1 (MSHO_12150), MSHO_17510, MSHO_17520, ltp1_2 (MSHO_52770), MSHO_59910.
* (3aS,4S,5R,7aS)-5-Hydroxy-7a-methyl-1-oxooctahydro-1H-indene-4-carboxyl-CoA <=> (7aS)-7a-Methyl-1,5-dioxo-2,3,5,6,7,7a-hexahydro-1H-indene-4-carboxyl-CoA (R13480). Catalysed by hydroxylacyl dehydrogenase: MSHO_05300; acyl-CoA dehydrogenase: MSHO_05180.
* (7aS)-7a-Methyl-1,5-dioxo-2,3,5,6,7,7a-hexahydro-1H-indene-4-carboxyl-CoA => (3R)-2-(2-carboxyethyl)-3-methyl-6-oxocyclohex-1-ene-1-carboxyl-CoA. (7aS)-7a-Methyl-1,5-dioxo-2,3,5,6,7,7a-hexahydro-1H-indene-4-carboxyl-CoA + H2O <=> (3R)-2-(2-carboxyethyl)-3-methyl-6-oxocyclohex-1-ene-1-carboxyl-CoA (R13481, EC 4.1.-.-). Catalysed by HIEC-CoA hydrolase: echA20 (MSHO_05150).
* (3R)-2-(2-carboxyethyl)-3-methyl-6-oxocyclohex-1-ene-1-carboxyl-CoA => 9-Carboxy-6-methyl-3,7-dioxononanoyl-CoA. (3R)-2-(2-carboxyethyl)-3-methyl-6-oxocyclohex-1-ene-1-carboxyl-CoA + H2O <=> 9-Carboxy-6-methyl-3,7-dioxononanoyl-CoA (R13482, EC 4.1.-.-). Catalysed by COCHEA-CoA hydrolase alpha subunit: MSHO_05160; COCHEA-CoA hydrolase beta subunit: MSHO_05170.
* 9-Carboxy-6-methyl-3,7-dioxononanoyl-CoA => Acetyl-CoA + 7-Carboxy-4-methyl-5-oxoheptanoyl-CoA. 9-Carboxy-6-methyl-3,7-dioxononanoyl-CoA + CoA <=> 7-Carboxy-4-methyl-5-oxoheptanoyl-CoA + Acetyl-CoA (R13483, EC 2.3.1.16). Catalysed by acetyl-CoA acyltransferase: fadA5, fadA6, ltp1_1, MSHO_17510, MSHO_17520, ltp1_2, MSHO_59910.
* 7-Carboxy-4-methyl-5-oxoheptanoyl-CoA => (2E)-7-Carboxy-4-methyl-5-oxohept-2-enoyl-CoA. 7-Carboxy-4-methyl-5-oxoheptanoyl-CoA + Acceptor <=> (2E)-7-Carboxy-4-methyl-5-oxohept-2-enoyl-CoA + Reduced acceptor (R13484, EC 1.3.99.-). Catalysed by acyl-CoA dehydrogenase: fadE31 (MSHO_05330); acyl-CoA dehydrogenase: fadE32 (MSHO_05340).
* (2E)-7-Carboxy-4-methyl-5-oxohept-2-enoyl-CoA => 7-Carboxy-3-hydroxy-4-methyl-5-oxoheptanoyl-CoA. (2E)-7-Carboxy-4-methyl-5-oxohept-2-enoyl-CoA + H2O <=> 7-Carboxy-3-hydroxy-4-methyl-5-oxoheptanoyl-CoA (R13485, EC 4.2.1.-). Catalysed by enoyl-CoA hydratase: MSHO_04340, echA13 (MSHO_42780).
* Delta4-Dafachronic acid => (25S)-3-Oxocholest-4-en-26-oyl-CoA. ATP + Delta4-Dafachronic acid + CoA <=> AMP + Diphosphate + (25S)-3-Oxocholest-4-en-26-oyl-CoA (R10770, EC 6.2.1.42). Catalysed by 3-oxocholest-4-en-26-oate---CoA ligase: fadD19 (MSHO_04670), MSHO_51040.
* (25S)-3-Oxocholest-4-en-26-oyl-CoA => 3-Oxocholest-4,24-dien-26-oyl-CoA. (25S)-3-Oxocholest-4-en-26-oyl-CoA + Acceptor <=> 3-Oxocholest-4,24-dien-26-oyl-CoA + Reduced acceptor (R13463, EC 1.3.99.-). Catalysed by 3-oxocholest-4-en-26-oyl-CoA dehydrogenase alpha subunit: fadE26 (MSHO_04560); 3-oxocholest-4-en-26-oyl-CoA dehydrogenase beta subunit: fadE27 (MSHO_04570).
* Cholest-4-en-3-one => (25R)-3-Oxocholest-4-en-26-oate. Cholest-4-en-3-one + 6 Reduced [2Fe-2S] ferredoxin + 3 Oxygen <=> (25R)-3-Oxocholest-4-en-26-oate + 6 Oxidized [2Fe-2S] ferredoxin + 4 H2O (R11361, EC 1.14.15.28). Catalysed by cholest-4-en-3-one 26-monooxygenase: cyp142 (MSHO_04690).
* (25R)-3-Oxocholest-4-en-26-oate => (25R)-3-Oxocholest-4-en-26-oyl-CoA. (25R)-3-Oxocholest-4-en-26-oate + ATP + CoA <=> (25R)-3-Oxocholest-4-en-26-oyl-CoA + AMP + Diphosphate (R13461, EC 6.2.1.42). Catalysed by 3-oxocholest-4-en-26-oate---CoA ligase: fadD19, MSHO_51040.
* (25R)-3-Oxocholest-4-en-26-oyl-CoA <=> (25S)-3-Oxocholest-4-en-26-oyl-CoA (R13462, EC 5.1.99.4). Catalysed by alpha-methylacyl-CoA racemase: mcr (MSHO_14530), far (MSHO_57390).
* Cholesterol => Cholest-4-en-3-one. Cholesterol + NAD+ <=> Cholest-4-en-3-one + NADH + H+ (R09920, EC 1.1.1.145, 5.3.3.1). Catalysed by 3beta-hydroxy-Delta5-steroid dehydrogenase / steroid Delta-isomerase: MSHO_16920.
* 5alpha-Androstane-3,17-dione => Androstenedione. 5alpha-Androstane-3,17-dione + Acceptor <=> Androstenedione + Reduced acceptor (R01834, EC 1.3.99.5). Catalysed by 3-oxo-5alpha-steroid 4-dehydrogenase: MSHO_12420.
* 5-Androstene-3,17-dione <=> Androstenedione (R09955, EC 5.3.3.1). Catalysed by steroid Delta-isomerase: MSHO_01550.
* 3,24-Dioxocholest-4-en-26-oyl-CoA => Propanoyl-CoA + 3-Oxochol-4-en-24-oyl-CoA. 3,24-Dioxocholest-4-en-26-oyl-CoA + CoA <=> 3-Oxochol-4-en-24-oyl-CoA + Propanoyl-CoA (R13467, EC 2.3.1.16). Catalysed by acetyl-CoA acyltransferase: fadA5, fadA6, ltp1_1, MSHO_17510, MSHO_17520, ltp1_2, MSHO_59910.
* 3-Oxochol-4-en-24-oyl-CoA => 3-Oxochol-4,22-dien-24-oyl-CoA. 3-Oxochol-4-en-24-oyl-CoA + Acceptor <=> 3-Oxochol-4,22-dien-24-oyl-CoA + Reduced acceptor (R13468, EC 1.3.99.-). Catalysed by 3-oxochol-4-en-24-oyl-CoA dehydrogenase: fadE34 (MSHO_05520).
* 3-Oxochol-4,22-dien-24-oyl-CoA => (22S)-Hydroxy-3-oxochol-4-en-24-oyl-CoA. 3-Oxochol-4,22-dien-24-oyl-CoA + H2O <=> (22S)-Hydroxy-3-oxochol-4-en-24-oyl-CoA (R13469). Catalysed by 3-oxochol-4,22-dien-24-oyl-CoA hydratase (S-form): MSHO_04980.
* (22S)-Hydroxy-3-oxochol-4-en-24-oyl-CoA => 3,22-Dioxochol-4-en-24-oyl-CoA. (22S)-Hydroxy-3-oxochol-4-en-24-oyl-CoA + NAD+ <=> 3,22-Dioxochol-4-en-24-oyl-CoA + NADH + H+ (R13470, EC 1.1.1.-). Catalysed by (22S)-hydroxy-3-oxochol-4-en-24-oyl-CoA dehydrogenase: MSHO_04540.
* 3,22-Dioxochol-4-en-24-oyl-CoA => Acetyl-CoA + 3-Oxopregnene-20-carboxyl-CoA. 3,22-Dioxochol-4-en-24-oyl-CoA + CoA <=> 3-Oxopregnene-20-carboxyl-CoA + Acetyl-CoA (R13471, EC 2.3.1.16). Catalysed by acetyl-CoA acyltransferase: fadA5, fadA6, ltp1_1, MSHO_17510, MSHO_17520, ltp1_2, MSHO_59910.
* 3-Oxopregnene-20-carboxyl-CoA => 3-Oxo-4,17-pregnadiene-20-carboxyl-CoA. 3-Oxopregnene-20-carboxyl-CoA + Acceptor <=> 3-Oxo-4,17-pregnadiene-20-carboxyl-CoA + Reduced acceptor (R13472). Catalysed by 3-oxo-4-pregnene-20-carboxyl-CoA dehydrogenase alpha subunit: fadE28 (MSHO_05040); 3-oxo-4-pregnene-20-carboxyl-CoA dehydrogenase beta subunit: fadE29 (MSHO_05030).
* 3-Oxo-4,17-pregnadiene-20-carboxyl-CoA => 17-Hydroxy-3-oxo-4-pregnene-20-carboxyl-CoA. 3-Oxo-4,17-pregnadiene-20-carboxyl-CoA + H2O <=> 17-Hydroxy-3-oxo-4-pregnene-20-carboxyl-CoA (R13473, EC 4.2.1.-). Catalysed by 3-oxo-4,17-pregnadiene-20-carboxyl-CoA hydratase alpha subunit: MSHO_05020; 3-oxo-4,17-pregnadiene-20-carboxyl-CoA hydratase beta subunit: MSHO_05010.
* 17-Hydroxy-3-oxo-4-pregnene-20-carboxyl-CoA => Propanoyl-CoA + Androstenedione. 17-Hydroxy-3-oxo-4-pregnene-20-carboxyl-CoA <=> Androstenedione + Propanoyl-CoA (R13474, EC 4.1.3.-). Catalysed by 17-hydroxy-3-oxo-4-pregnene-20-carboxyl-CoA lyase: ltp2 (MSHO_05000).

## Compounds on the reference map, across all species
Cholesterol; Androstenedione; Testosterone; Cholest-4-en-3-one; 5alpha-Androstane-3,17-dione; Dehydroepiandrosterone; 3,4-Dihydroxy-9,10-secoandrosta-1,3,5(10)-triene-9,17-dione; 3-Hydroxy-5,9,17-trioxo-4,5:9,10-disecoandrosta-1(10),2-dien-4-oate; Epiandrosterone; 2-Hydroxy-cis-hex-2,4-dienoate; 9alpha-Hydroxyandrosta-1,4-diene-3,17-dione; 3-Hydroxy-9,10-secoandrosta-1,3,5(10)-triene-9,17-dione; Androsta-1,4-diene-3,17-dione; 3-[(3aS,4S,7aS)-7a-Methyl-1,5-dioxo-octahydro-1H-inden-4-yl]propanoate; 5-Androstene-3,17-dione; 3-[(3aS,4S,7aS)-7a-Methyl-1,5-dioxo-octahydro-1H-inden-4-yl]propanoyl-CoA; (25R)-3-Oxocholest-4-en-26-oate; Delta4-Dafachronic acid

The pathway described above: Steroid degradation - Mycobacterium shottsii
KEGG pathway msho00984
Class: Metabolism > Xenobiotics biodegradation and metabolism

## Related pathways
* Steroid biosynthesis; Xylene degradation
